Organism: Homo sapiens

Components:
- TATDN2 (3'-5' RNA nuclease TATDN2, UniProt Q93075)
- SPACA1 (Sperm acrosome membrane-associated protein 1, UniProt Q9HBV2)
- KIAA1586 (E3 SUMO-protein ligase KIAA1586, UniProt Q9HCI6)
- DDIT4 (DNA damage-inducible transcript 4 protein, UniProt Q9NX09)

hu.MAP: huMAP3_01141.1
Evidence: machine learning method evidence used in automatic assertion (ECO:0008004)

Complex: Predicted complex DDIT4-KIAA1586-SPACA1-TATDN2
Complex Portal accession: CPX-12628